DTTP biosynthesis in Nocardioides mangrovicus

Class: Pyrimidine metabolism. Proteins placed by automatic annotation (unreviewed entries).

Member: thymidylate synthase (EC 2.1.1.45). Genes: thyA (D9V37_09930, A0A3L8P1R8)
  dUMP + (6R)-5,10-methylene-5,6,7,8-tetrahydrofolate = 7,8-dihydrofolate + dTMP [RHEA:12104]
